A KEGG organism pathway
Organism: Yinghuangia sp. ASG 101 (Prokaryotes > Bacteria > Actinomycetota > Yinghuangia)
Derived from the reference map by orthology, which does not show that the pathway is active here.

Genes
  metH (LO772_28220): methionine synthase [K00548; EC 2.1.1.13]
  LO772_11745: serine hydroxymethyltransferase [K00600; EC 2.1.2.1]
  LO772_12120: serine hydroxymethyltransferase [K00600; EC 2.1.2.1]
  LO772_08935: 5-formyltetrahydrofolate cyclo-ligase [K01934; EC 6.3.3.2]
  LO772_20525: 5-formyltetrahydrofolate cyclo-ligase [K01934; EC 6.3.3.2]

Name of this pathway: Folate transport and metabolism - Yinghuangia sp. ASG 101
KEGG pathway yia04981
Class: Organismal Systems > Digestive system
